Ligand: Cd22
Organism: Rattus norvegicus

Receptors in cell-cell communication lists:
1. Ptprc (Receptor-type tyrosine-protein phosphatase C): listed by ConnectomeDB2025; inferred from the human pair; PMID 12115612, 7537381